# maker-scaffold2389-snap-gene-0.32 targets

Organism: Eragrostis tef
Source: PlantRegMap
Method: promoter motif matches that lie in conserved elements or pass the FunTFBS conservation filter

Targets with a functional binding site (FunTFBS) (29):
augustus_masked-scaffold14922-abinit-gene-0.0, augustus_masked-scaffold5557-abinit-gene-0.8, maker-scaffold1137-snap-gene-0.41, maker-scaffold1555-snap-gene-0.15, maker-scaffold1573-snap-gene-0.25, maker-scaffold1823-augustus-gene-1.22, maker-scaffold196-augustus-gene-0.34, maker-scaffold2136-snap-gene-0.35, maker-scaffold2636-snap-gene-0.34, maker-scaffold2880-snap-gene-0.36, maker-scaffold3153-augustus-gene-1.35, maker-scaffold3929-snap-gene-1.36, maker-scaffold4189-snap-gene-0.11, maker-scaffold4297-snap-gene-0.41, maker-scaffold4428-snap-gene-0.35, maker-scaffold5600-snap-gene-1.54, maker-scaffold5995-snap-gene-1.44, maker-scaffold616-augustus-gene-1.36, maker-scaffold711-augustus-gene-0.34, maker-scaffold7257-augustus-gene-0.11, maker-scaffold7871-augustus-gene-0.21, maker-scaffold8332-snap-gene-0.39, maker-scaffold8618-augustus-gene-0.19, maker-scaffold906-snap-gene-0.50, maker-scaffold969-augustus-gene-0.17,
maker-scaffold9784-augustus-gene-0.10, snap_masked-scaffold233-abinit-gene-0.19, snap_masked-scaffold712-abinit-gene-0.10, snap_masked-scaffold8360-abinit-gene-0.20

Targets with a motif in a conserved element (17):
augustus_masked-scaffold141-abinit-gene-1.5, augustus_masked-scaffold2976-abinit-gene-0.1, augustus_masked-scaffold4451-abinit-gene-2.17, augustus_masked-scaffold798-abinit-gene-0.5, maker-scaffold1407-snap-gene-3.11, maker-scaffold1418-augustus-gene-0.32, maker-scaffold14618-augustus-gene-0.26, maker-scaffold1675-snap-gene-0.35, maker-scaffold1710-snap-gene-1.53, maker-scaffold2153-augustus-gene-2.19, maker-scaffold226-snap-gene-0.45, maker-scaffold3140-augustus-gene-1.48, maker-scaffold5159-snap-gene-0.42, maker-scaffold562-snap-gene-2.40, maker-scaffold6443-snap-gene-0.28, maker-scaffold6799-snap-gene-0.33, maker-scaffold822-augustus-gene-1.43
